D-alanine biosynthesis in Vibrio halioticoli NBRC 102217

Class: Amino-acid biosynthesis. Proteins placed by automatic annotation (unreviewed entries).

Sub-pathway: D-alanine from L-alanine
Step 1 of 1: alanine racemase (EC 5.1.1.1). Genes: alr (VHA01S_059_00220, V5FQE3)
  L-alanine = D-alanine [RHEA:20249]
